Clusters of the STRING functional association network
Organism: Pseudoalteromonas prydzensis
Each line gives the genes, then the name.

GCA_001661495_00299, GCA_001661495_00717, GCA_001661495_00718, GCA_001661495_01282, GCA_001661495_01967 -> Glycosyl hydrolases family 43, and Arabinose metabolic process
GCA_001661495_00728, GCA_001661495_00729, GCA_001661495_00730, GCA_001661495_00731, GCA_001661495_00732, GCA_001661495_00733, GCA_001661495_00734 -> Mixed, incl. Arabinose catabolism, and Aldose 1-epimerase
GCA_001661495_00704, GCA_001661495_00706, GCA_001661495_00707, GCA_001661495_00708, GCA_001661495_00709 -> Sphingolipid metabolism, and Xylene degradation
GCA_001661495_00373, GCA_001661495_00382, GCA_001661495_00383, GCA_001661495_00384, GCA_001661495_00385, GCA_001661495_00386, GCA_001661495_00387, GCA_001661495_00388, GCA_001661495_00389, GCA_001661495_00390 -> Mixed, incl. Pentose and glucuronate interconversions, and Dicarboxylic acid catabolic process
GCA_001661495_00385, GCA_001661495_00386, GCA_001661495_00387, GCA_001661495_00388, GCA_001661495_00389 -> Mixed, incl. Dicarboxylic acid catabolic process, and Pectin metabolic process
GCA_001661495_00422, GCA_001661495_01247, GCA_001661495_01500, GCA_001661495_01501, GCA_001661495_01503, GCA_001661495_01504 -> Fucose transmembrane transport, and Glycosyl hydrolase family 3 C-terminal domain
GCA_001661495_00026, GCA_001661495_00029, GCA_001661495_00527, GCA_001661495_00528, GCA_001661495_00529, GCA_001661495_00530, GCA_001661495_00531, GCA_001661495_00532, GCA_001661495_00533, GCA_001661495_00534, GCA_001661495_00535, GCA_001661495_00536, GCA_001661495_00592, GCA_001661495_00593, GCA_001661495_00594, GCA_001661495_00597, GCA_001661495_00703, GCA_001661495_00793, GCA_001661495_00794, GCA_001661495_00795, GCA_001661495_00796, GCA_001661495_00797, GCA_001661495_01188, GCA_001661495_01231, GCA_001661495_01627, GCA_001661495_01628, GCA_001661495_01629, GCA_001661495_01944, GCA_001661495_02904, GCA_001661495_02905, GCA_001661495_02906, GCA_001661495_02907, GCA_001661495_02908, GCA_001661495_02909, GCA_001661495_03103, GCA_001661495_03104, GCA_001661495_03105, GCA_001661495_03106, GCA_001661495_03107, GCA_001661495_03108, GCA_001661495_03110, GCA_001661495_03279, GCA_001661495_04274, GCA_001661495_04290 -> Mixed, incl. Starch and sucrose metabolism, and Periplasmic binding protein-like domain
GCA_001661495_00026, GCA_001661495_00029, GCA_001661495_00527, GCA_001661495_00528, GCA_001661495_00529, GCA_001661495_00530, GCA_001661495_00531, GCA_001661495_00532, GCA_001661495_00533, GCA_001661495_00534, GCA_001661495_00535, GCA_001661495_00536, GCA_001661495_00703, GCA_001661495_01188, GCA_001661495_01231, GCA_001661495_01627, GCA_001661495_01628, GCA_001661495_01629, GCA_001661495_01944, GCA_001661495_02904, GCA_001661495_02905, GCA_001661495_02906, GCA_001661495_02907, GCA_001661495_02908, GCA_001661495_02909, GCA_001661495_03103, GCA_001661495_03104, GCA_001661495_03105, GCA_001661495_03106, GCA_001661495_03107, GCA_001661495_03108, GCA_001661495_03110, GCA_001661495_03279, GCA_001661495_04274, GCA_001661495_04290 -> Starch and sucrose metabolism, and Carbohydrate transport
GCA_001661495_00026, GCA_001661495_00029, GCA_001661495_00530, GCA_001661495_00531, GCA_001661495_00532, GCA_001661495_00533, GCA_001661495_00534, GCA_001661495_00535, GCA_001661495_00536, GCA_001661495_01944, GCA_001661495_03103, GCA_001661495_03104, GCA_001661495_03105, GCA_001661495_03106, GCA_001661495_03107, GCA_001661495_03108, GCA_001661495_03110, GCA_001661495_03279, GCA_001661495_04274, GCA_001661495_04290 -> Starch and sucrose metabolism
GCA_001661495_00026, GCA_001661495_00530, GCA_001661495_00531, GCA_001661495_00532, GCA_001661495_00533, GCA_001661495_00534, GCA_001661495_00535, GCA_001661495_00536, GCA_001661495_01944, GCA_001661495_03279, GCA_001661495_04274 -> Glycogen metabolic process, and 1,4-alpha-oligoglucan phosphorylase activity
GCA_001661495_00530, GCA_001661495_00531, GCA_001661495_00532, GCA_001661495_00533, GCA_001661495_00534, GCA_001661495_00535 -> Glycogen metabolic process, and 1,4-alpha-oligoglucan phosphorylase activity
GCA_001661495_00029, GCA_001661495_03103, GCA_001661495_03104, GCA_001661495_03110, GCA_001661495_04290 -> Alpha-amylase domain, and Glycoside hydrolase 97
GCA_001661495_00970, GCA_001661495_00982, GCA_001661495_01441, GCA_001661495_02230, GCA_001661495_02771, GCA_001661495_03484, GCA_001661495_03873, GCA_001661495_03875, GCA_001661495_03988, GCA_001661495_04240, GCA_001661495_04501 -> Translocation, and SRP54-type protein, helical bundle domain
GCA_001661495_00703, GCA_001661495_01188, GCA_001661495_01231, GCA_001661495_01629, GCA_001661495_02904, GCA_001661495_02905, GCA_001661495_02906, GCA_001661495_02907, GCA_001661495_02908, GCA_001661495_02909 -> Mixed, incl. Glycosyl hydrolase family 1, and Gluconolactonase activity
GCA_001661495_02904, GCA_001661495_02905, GCA_001661495_02907, GCA_001661495_02908, GCA_001661495_02909 -> Mixed, incl. Glycosyl hydrolases family 16, and Glycosyl hydrolase family 3 C-terminal domain
GCA_001661495_00703, GCA_001661495_01188, GCA_001661495_01231, GCA_001661495_01629, GCA_001661495_02906 -> Glycosyl hydrolase family 1, and Gluconolactonase activity
GCA_001661495_00970, GCA_001661495_01441, GCA_001661495_02230, GCA_001661495_03988, GCA_001661495_04240, GCA_001661495_04501 -> SRP54-type protein, helical bundle domain, and Protein transport by the Sec complex
GCA_001661495_00793, GCA_001661495_00794, GCA_001661495_00795, GCA_001661495_00796, GCA_001661495_00797 -> Mixed, incl. Glycosyl transferases group 1, and Dienelactone hydrolase family
GCA_001661495_00025, GCA_001661495_00503, GCA_001661495_01881, GCA_001661495_01882, GCA_001661495_01883, GCA_001661495_02064, GCA_001661495_02782, GCA_001661495_02784, GCA_001661495_03132, GCA_001661495_03212, GCA_001661495_03854, GCA_001661495_03855, GCA_001661495_04121, GCA_001661495_04131 -> Structural constituent of chromatin, and Periplasmic binding protein-like domain
GCA_001661495_00025, GCA_001661495_02782, GCA_001661495_02784, GCA_001661495_03132, GCA_001661495_03212 -> Periplasmic binding protein-like domain
GCA_001661495_00503, GCA_001661495_01883, GCA_001661495_02064, GCA_001661495_04121, GCA_001661495_04131 -> Structural constituent of chromatin
GCA_001661495_00014, GCA_001661495_00015, GCA_001661495_00016, GCA_001661495_00017, GCA_001661495_00018 -> Mixed, incl. Trehalase activity, and Protein carboxylation
GCA_001661495_01362, GCA_001661495_02839, GCA_001661495_04326, GCA_001661495_04327, GCA_001661495_04328, GCA_001661495_04329, GCA_001661495_04330, GCA_001661495_04331, GCA_001661495_04333, GCA_001661495_04334, GCA_001661495_04335, GCA_001661495_04337, GCA_001661495_04338, GCA_001661495_04339, GCA_001661495_04340, GCA_001661495_04341, GCA_001661495_04342, GCA_001661495_04343, GCA_001661495_04347, GCA_001661495_04476, GCA_001661495_04514, GCA_001661495_04515, GCA_001661495_04516, GCA_001661495_04519, GCA_001661495_04520, GCA_001661495_04521, GCA_001661495_04522, GCA_001661495_04523, GCA_001661495_04524, GCA_001661495_04525, GCA_001661495_04526, GCA_001661495_04527, GCA_001661495_04530, GCA_001661495_04531, GCA_001661495_04532, GCA_001661495_04533, GCA_001661495_04534, GCA_001661495_04535, GCA_001661495_04536, GCA_001661495_04537, GCA_001661495_04541, GCA_001661495_04542, GCA_001661495_04543, GCA_001661495_04544, GCA_001661495_04545, GCA_001661495_04546, GCA_001661495_04547, GCA_001661495_04548, GCA_001661495_04549, GCA_001661495_04550, GCA_001661495_04551, GCA_001661495_04552, GCA_001661495_04553, GCA_001661495_04554, GCA_001661495_04556, GCA_001661495_04557, GCA_001661495_04558, GCA_001661495_04561 -> Polysaccharide biosynthetic process, and O-Antigen nucleotide sugar biosynthesis
GCA_001661495_04341, GCA_001661495_04342, GCA_001661495_04519, GCA_001661495_04520, GCA_001661495_04521, GCA_001661495_04522, GCA_001661495_04523, GCA_001661495_04524, GCA_001661495_04525, GCA_001661495_04526, GCA_001661495_04527, GCA_001661495_04530, GCA_001661495_04531, GCA_001661495_04532, GCA_001661495_04533, GCA_001661495_04534, GCA_001661495_04535, GCA_001661495_04541, GCA_001661495_04542, GCA_001661495_04543, GCA_001661495_04544, GCA_001661495_04545, GCA_001661495_04546, GCA_001661495_04547, GCA_001661495_04548, GCA_001661495_04549, GCA_001661495_04550, GCA_001661495_04551, GCA_001661495_04554 -> O-Antigen nucleotide sugar biosynthesis, and O antigen metabolic process
GCA_001661495_04341, GCA_001661495_04342, GCA_001661495_04519, GCA_001661495_04520, GCA_001661495_04521, GCA_001661495_04522, GCA_001661495_04523, GCA_001661495_04524, GCA_001661495_04525, GCA_001661495_04526, GCA_001661495_04527, GCA_001661495_04530, GCA_001661495_04531, GCA_001661495_04532, GCA_001661495_04533, GCA_001661495_04534, GCA_001661495_04535 -> O-Antigen nucleotide sugar biosynthesis, and O antigen metabolic process
GCA_001661495_04341, GCA_001661495_04342, GCA_001661495_04519, GCA_001661495_04520, GCA_001661495_04521, GCA_001661495_04527, GCA_001661495_04530, GCA_001661495_04532, GCA_001661495_04533, GCA_001661495_04534, GCA_001661495_04535 -> O-Antigen nucleotide sugar biosynthesis
GCA_001661495_04341, GCA_001661495_04342, GCA_001661495_04519, GCA_001661495_04521, GCA_001661495_04527 -> UDP-N-acetylglucosamine 2-epimerase, and Glycosyl transferase family 4
GCA_001661495_04530, GCA_001661495_04532, GCA_001661495_04533, GCA_001661495_04534, GCA_001661495_04535 -> Hexapeptide repeat of succinyl-transferase, and UDP-glucose/GDP-mannose dehydrogenase family, central domain
GCA_001661495_04522, GCA_001661495_04523, GCA_001661495_04524, GCA_001661495_04525, GCA_001661495_04526, GCA_001661495_04531 -> Mixed, incl. Lipid translocation, and Glycosyltransferase Family 4
GCA_001661495_04541, GCA_001661495_04542, GCA_001661495_04543, GCA_001661495_04544, GCA_001661495_04545, GCA_001661495_04546, GCA_001661495_04547, GCA_001661495_04548, GCA_001661495_04549, GCA_001661495_04550, GCA_001661495_04551, GCA_001661495_04554 -> Mixed, incl. O-Antigen nucleotide sugar biosynthesis, and Lipid translocation
GCA_001661495_04545, GCA_001661495_04546, GCA_001661495_04548, GCA_001661495_04549, GCA_001661495_04550, GCA_001661495_04551 -> Mixed, incl. Lipid translocation, and Glycosyl transferases group 1
GCA_001661495_01362, GCA_001661495_02839, GCA_001661495_04326, GCA_001661495_04327, GCA_001661495_04328, GCA_001661495_04329, GCA_001661495_04330, GCA_001661495_04331, GCA_001661495_04333, GCA_001661495_04334, GCA_001661495_04335, GCA_001661495_04337, GCA_001661495_04338, GCA_001661495_04339, GCA_001661495_04340, GCA_001661495_04343, GCA_001661495_04347, GCA_001661495_04476, GCA_001661495_04514, GCA_001661495_04515, GCA_001661495_04516, GCA_001661495_04536, GCA_001661495_04537, GCA_001661495_04552, GCA_001661495_04553, GCA_001661495_04556, GCA_001661495_04557, GCA_001661495_04558, GCA_001661495_04561 -> Polysaccharide biosynthetic process, and Polysaccharide biosynthesis/export protein
GCA_001661495_01362, GCA_001661495_02839, GCA_001661495_04326, GCA_001661495_04327, GCA_001661495_04328, GCA_001661495_04329, GCA_001661495_04330, GCA_001661495_04331, GCA_001661495_04347, GCA_001661495_04476, GCA_001661495_04514, GCA_001661495_04515, GCA_001661495_04516, GCA_001661495_04536, GCA_001661495_04537, GCA_001661495_04552, GCA_001661495_04553, GCA_001661495_04556 -> Mixed, incl. Chain length determinant protein, and Polysaccharide biosynthesis/export protein
GCA_001661495_01362, GCA_001661495_02839, GCA_001661495_04476, GCA_001661495_04514, GCA_001661495_04515, GCA_001661495_04516, GCA_001661495_04536, GCA_001661495_04537, GCA_001661495_04552, GCA_001661495_04553, GCA_001661495_04556 -> Mixed, incl. Blockage of phagosome acidification, and Chain length determinant protein
GCA_001661495_02839, GCA_001661495_04476, GCA_001661495_04552, GCA_001661495_04553, GCA_001661495_04556 -> Mixed, incl. CoA-binding domain, and Nucleotidyl transferase
GCA_001661495_04327, GCA_001661495_04328, GCA_001661495_04329, GCA_001661495_04330, GCA_001661495_04331 -> Extracellular polysaccharide metabolic process, and CoA-binding domain
GCA_001661495_04333, GCA_001661495_04334, GCA_001661495_04335, GCA_001661495_04337, GCA_001661495_04338, GCA_001661495_04339, GCA_001661495_04340, GCA_001661495_04343, GCA_001661495_04557, GCA_001661495_04558, GCA_001661495_04561 -> Mixed, incl. UDP-glucose metabolic process, and Enterobacterial common antigen metabolic process
GCA_001661495_04335, GCA_001661495_04337, GCA_001661495_04338, GCA_001661495_04339, GCA_001661495_04340 -> Glycosyl transferases group 1, and Polysaccharide biosynthesis C-terminal domain
GCA_001661495_02126, GCA_001661495_02127, GCA_001661495_02128, GCA_001661495_02129, GCA_001661495_02130, GCA_001661495_02131, GCA_001661495_02132, GCA_001661495_02133, GCA_001661495_02134, GCA_001661495_02135 -> Mixed, incl. Virion, and Methyltransferase FkbM domain
GCA_001661495_02128, GCA_001661495_02129, GCA_001661495_02130, GCA_001661495_02131, GCA_001661495_02133 -> Mixed, incl. Virion, and glutamate-1-semialdehyde 2,1-aminomutase activity
